Organism: Roseivivax halotolerans. Proteins placed by automatic annotation (unreviewed entries).

Sub-pathway: chorismate from D-erythrose 4-phosphate and phosphoenolpyruvate
Step 2 of 7: 3-dehydroquinate synthase (EC 4.2.3.4). Genes: aroB (SAMN05421853_108108, A0A1I5Z8D3)
  7-phospho-2-dehydro-3-deoxy-D-arabino-heptonate = 3-dehydroquinate + phosphate [RHEA:21968]
Step 3 of 7: 3-dehydroquinate dehydratase (EC 4.2.1.10). Genes: aroQ (SAMN05421853_11237, A0A1I5ZTE6), aroQ (SAMN05421853_1163, A0A1I6A8I0)
  3-dehydroquinate = 3-dehydroshikimate + H2O [RHEA:21096]
Step 4 of 7: shikimate dehydrogenase (NADP(+)) (EC 1.1.1.25). Genes: aroE (SAMN05421853_101451, A0A1I5VEJ6)
  shikimate + NADP(+) = 3-dehydroshikimate + NADPH + H(+) [RHEA:17737]
Step 5 of 7: shikimate kinase (EC 2.7.1.71). Genes: aroK (SAMN05421853_108107, A0A1I5Z8C4)
  shikimate + ATP = 3-phosphoshikimate + ADP + H(+) [RHEA:13121]
Step 6 of 7: 3-phosphoshikimate 1-carboxyvinyltransferase (EC 2.5.1.19). Genes: aroA (SAMN05421853_102194, A0A1I5W8S9)
  3-phosphoshikimate + phosphoenolpyruvate = 5-O-(1-carboxyvinyl)-3-phosphoshikimate + phosphate [RHEA:21256]
Step 7 of 7: chorismate synthase (EC 4.2.3.5). Genes: aroC (SAMN05421853_102310, A0A1I5WF94)
  5-O-(1-carboxyvinyl)-3-phosphoshikimate = chorismate + phosphate [RHEA:21020]

Pathway: chorismate biosynthesis (metabolic intermediate biosynthesis) in Roseivivax halotolerans.
